L-cysteine biosynthesis in Roseimicrobium gellanilyticum

Class: Amino-acid biosynthesis. Proteins placed by automatic annotation (unreviewed entries).

Other members. Genes: DES53_113159 (A0A366H883)
